# Caprolactam degradation - Candidatus Phaeomarinibacter ectocarpi
KEGG pathway pect00930
Organism: Candidatus Phaeomarinibacter ectocarpi (Prokaryotes > Bacteria > Alphaproteobacteria > Phaeomarinibacter)
The steps and any description are KEGG's general ones. This genome's genes are matched to them by orthology.
Only part of this genome's gene assignments is listed here.
Class: Metabolism > Xenobiotics biodegradation and metabolism

## Reactions
* epsilon-Caprolactone => 6-Hydroxyhexanoic acid. epsilon-Caprolactone + H2O <=> 6-Hydroxyhexanoic acid (R03751, EC 3.1.1.17, 3.1.1.83). Catalysed by gluconolactonase: BN1012_Phect436; epsilon-lactone hydrolase: BN1012_Phect1034, BN1012_Phect1965, BN1012_Phect2425, BN1012_Phect794, BN1012_Phect971.
* Adipyl-CoA => 5-Carboxy-2-pentenoyl-CoA. Adipyl-CoA + FAD <=> 5-Carboxy-2-pentenoyl-CoA + FADH2 (R06943, EC 1.3.99.-). Catalysed by acyl-CoA dehydrogenase: BN1012_Phect2534.
* 5-Carboxy-2-pentenoyl-CoA => (3S)-3-Hydroxyadipyl-CoA. 5-Carboxy-2-pentenoyl-CoA + H2O <=> (3S)-3-Hydroxyadipyl-CoA (R06942, EC 4.2.1.17). Catalysed by enoyl-CoA hydratase: BN1012_Phect1679; 3-hydroxyacyl-CoA dehydrogenase / enoyl-CoA hydratase / 3-hydroxybutyryl-CoA epimerase: BN1012_Phect1961.
* (3S)-3-Hydroxyadipyl-CoA => 3-Oxoadipyl-CoA. (3S)-3-Hydroxyadipyl-CoA + NAD+ <=> 3-Oxoadipyl-CoA + NADH + H+ (R06941, EC 1.1.1.35). Catalysed by 3-hydroxyacyl-CoA dehydrogenase / enoyl-CoA hydratase / 3-hydroxybutyryl-CoA epimerase: BN1012_Phect1961.
* Cyclohexyl isocyanide => N-Cyclohexylformamide. N-Cyclohexylformamide <=> Cyclohexyl isocyanide + H2O (R05771, EC 4.2.1.103). Catalysed by cyclohexyl-isocyanide hydratase: BN1012_Phect2987.
